Organism: Vaccinium macrocarpon
Source: MapMan bin assignment (PLAZA 5.0)

Genes assigned to this bin (1):
- vmacro19990

MapMan bin: Protein translocation > nucleus > nucleocytoplasmic transport > cargo receptor activities > transport karyopherin (XPO4)
Identifier: 23.5.1.2.12
Parent bin: Protein translocation > nucleus > nucleocytoplasmic transport > cargo receptor activities
